Organism: Photinus pyralis. Proteins placed by automatic annotation (unreviewed entries).

Sub-pathway: S-adenosylmethioninamine from S-adenosyl-L-methionine
Step 1 of 1: adenosylmethionine decarboxylase (EC 4.1.1.50). Genes: PPYR_12681 (A0A1Y1MAF3)
  S-adenosyl-L-methionine + H(+) = S-adenosyl 3-(methylsulfanyl)propylamine + CO2 [RHEA:15981]

Pathway: S-adenosylmethioninamine biosynthesis (amine and polyamine biosynthesis) in Photinus pyralis.
